A KEGG organism pathway
Organism: Pecten maximus (king scallop) (Eukaryotes > Animals > other Protostomes > Mollusks)
Genes are placed on KEGG's reference pathway by orthology. The organism may not use every step.

[Reactions]
- Malonyl-[acp] methyl ester => 3-Ketoglutaryl-[acp] methyl ester. Malonyl-[acp] methyl ester + Malonyl-[acyl-carrier protein] <=> 3-Ketoglutaryl-[acp] methyl ester + CO2 + Acyl-carrier protein (R10115, EC 2.3.1.179). Catalysed by 3-oxoacyl-[acyl-carrier-protein] synthase II: 117333243.
- Glutaryl-[acp] methyl ester => 3-Ketopimeloyl-[acp] methyl ester. Glutaryl-[acp] methyl ester + Malonyl-[acyl-carrier protein] <=> 3-Ketopimeloyl-[acp] methyl ester + CO2 + Acyl-carrier protein (R10119, EC 2.3.1.179). Catalysed by 3-oxoacyl-[acyl-carrier-protein] synthase II: 117333243.
- Biotin => Biotinyl-5'-AMP. ATP + Biotin <=> Diphosphate + Biotinyl-5'-AMP (R01074, EC 6.3.4.10, 6.3.4.11, 6.3.4.15, 6.3.4.9). Catalysed by biotin---protein ligase: 117336082, 117339376.
- Biotinyl-5'-AMP => Holo-[carboxylase]. Biotinyl-5'-AMP + Apo-[carboxylase] <=> AMP + Holo-[carboxylase] (R05145, EC 6.3.4.10, 6.3.4.11, 6.3.4.15, 6.3.4.9). Catalysed by biotin---protein ligase: 117336082, 117339376.
- Biocytin => L-Lysine + Biotin. Biocytin + H2O <=> Biotin + L-Lysine (R01077, EC 3.5.1.12). Catalysed by biotinidase: 117333923.

Name of this pathway: Biotin metabolism - Pecten maximus (king scallop)
KEGG pathway pmax00780
Class: Metabolism > Metabolism of cofactors and vitamins
